Lipid metabolism > lipid-A biosynthesis > UDP-3-O-acyl N-acetylglucosamine deacetylase (LpxC)
Cucumis sativus, MapMan bin assignment (MapMan store resource 536)

Identifier: 5.6.2
Parent bin: Lipid metabolism > lipid-A biosynthesis

Genes assigned to this bin (1):
- csav3_5g015780
